Organism: Dioscorea dumetorum
Source: MapMan bin assignment (PLAZA 5.0)

Hydroxymethyltransferase (3):
DDU049G0047 DDU302G0014 DDU739G0305

MapMan bin: Amino acid metabolism > biosynthesis > serine family > glycine
Identifier: 4.1.4.3
Parent bin: Amino acid metabolism > biosynthesis > serine family
Child terms with annotated genes: Amino acid metabolism > biosynthesis > serine family > glycine > serine hydroxymethyltransferase (SHM) (3)
